Pathway: Cobalamin transport and metabolism - Pseudomonas synxantha LBUM223
KEGG pathway pfb04980
Organism: Pseudomonas synxantha LBUM223 (Prokaryotes > Bacteria > other Gammaproteobacteria > Pseudomonas)
Projected from a reference pathway through KEGG orthologs, so not all of it need apply to this organism.
Class: Organismal Systems > Digestive system

Interactions and regulation (reference wiring, genes placed by orthology):
- Key: -> activation, -| inhibition, => induced expression, =| repressed expression, --- binding, -+- dissociation, ..> indirect effect, -/- lost interaction, ... state change.
- VO64_1782 [MMAB] -> Cob(II)alamin (binding/association)

Genes:
- VO64_1782: ATP:Cob(I)alamin adenosyltransferase [K00798; EC 2.5.1.17]
- VO64_5751: 5-methyltetrahydrofolate--homocysteine methyltransferase [K00548; EC 2.1.1.13]
